Cationic antimicrobial peptide (CAMP) resistance - Clostridium butyricum
KEGG pathway cbut01503
Organism: Clostridium butyricum (Prokaryotes > Bacteria > Clostridia > Clostridium)
Derived from the reference map by orthology, which does not show that the pathway is active here.
Class: Human Diseases > Drug resistance: antimicrobial

Interactions and regulation (reference wiring, genes placed by orthology)
  ATN24_04715 [dltD] binds ATN24_00210 [dltB]/ATN24_04725 [dltB].
  ATN24_04730 [dltC] binds D-Alanine.

Genes
  ATN24_13095: cell wall hydrolase [K01448; EC 3.5.1.28]
  ATN24_13770: cell wall hydrolase [K01448; EC 3.5.1.28]
  ATN24_02610: N-acetylmuramoyl-L-alanine amidase [K01448; EC 3.5.1.28]
  ATN24_16165: cell wall hydrolase [K01448; EC 3.5.1.28]
  ATN24_10650: peptidoglycan-binding protein [K01448; EC 3.5.1.28]
  ATN24_16170: cell wall hydrolase [K01448; EC 3.5.1.28]
  ATN24_00770: cell wall hydrolase [K01448; EC 3.5.1.28]
  ATN24_03610: serine protease [K04771; EC 3.4.21.107]
  ATN24_04720: D-alanine--poly(phosphoribitol) ligase [K03367; EC 6.1.1.13]
  ATN24_00210: D-alanyl-lipoteichoic acid biosynthesis protein DltB [K03739]
  ATN24_04725: D-alanyl-lipoteichoic acid biosynthesis protein DltB [K03739]
  ATN24_04730: D-alanine--poly(phosphoribitol) ligase subunit 2 [K14188; EC 6.1.1.13]
  ATN24_04715: D-alanyl-lipoteichoic acid biosynthesis protein DltD [K03740]
